A KEGG organism pathway
Organism: Vulgatibacter incomptus (Prokaryotes > Bacteria > Myxococcota > Vulgatibacter)
Projected from a reference pathway through KEGG orthologs, so not all of it need apply to this organism.

## Reactions
Se-Methyl-L-selenocysteine => Methaneselenol. Se-Methyl-L-selenocysteine + H2O <=> Pyruvate + Ammonia + Methaneselenol (R09366, EC 4.4.1.1). Catalysed by cystathionine gamma-lyase: AKJ08_2223.
L-Selenocystathionine => Selenohomocysteine. L-Selenocystathionine + H2O <=> Selenohomocysteine + Ammonia + Pyruvate (R04941, EC 4.4.1.13). Catalysed by cysteine-S-conjugate beta-lyase: AKJ08_3115.
L-Selenomethionine => Methaneselenol. L-Selenomethionine + H2O <=> Methaneselenol + Ammonia + 2-Oxobutanoate (R04770, EC 4.4.1.1, 4.4.1.11). Catalysed by cystathionine gamma-lyase: AKJ08_2223; methionine-gamma-lyase: AKJ08_2908.
L-Selenomethionine => Selenomethionyl-tRNA(Met). ATP + L-Selenomethionine + tRNA(Met) <=> AMP + Diphosphate + Selenomethionyl-tRNA(Met) (R04773, EC 6.1.1.10). Catalysed by methionyl-tRNA synthetase: AKJ08_0834.
Selenite => Hydrogen selenide. Hydrogen selenide + 3 NADP+ + 3 H2O <=> Selenite + 3 NADPH + 5 H+ (R03596, EC 1.8.1.9). Catalysed by thioredoxin reductase (NADPH): AKJ08_2534.
Methylselenic acid => Methaneselenol. 2 NADPH + 2 H+ + Methylselenic acid <=> 2 NADP+ + 2 H2O + Methaneselenol (R09372, EC 1.8.1.9). Catalysed by thioredoxin reductase (NADPH): AKJ08_2534.

This pathway is Selenocompound metabolism - Vulgatibacter incomptus.
KEGG pathway vin00450
Class: Metabolism > Metabolism of other amino acids
